Pectin biosynthesis in Medicago truncatula

Class: Glycan metabolism. Proteins placed by automatic annotation (unreviewed entries).

Other members. Genes: MTR_7g074680 (A2Q3W2), B7FGC6, B7FLY3, MTR_2g082650 (G7IHE2), MTR_2g015550 (G7IKA2), MTR_2g006790 (G7IPF3), MTR_2g027740 (G7ISN0), MTR_3g107930 (G7JBP7), MTR_4g133570 (G7JLQ5), MTR_6g013840 (G7KLT9), MTR_7g055600 (G7L049), MTR_7g075840 (G7L1F3), MTR_7g012370 (G7L462), MTR_8g092000 (G7LBB2), MTR_6g016380 (G7ZV05), I3SB77, I3SGN8, MTR_8g033360 (A0A072TP90), MTR_7g096160 (A0A072U2E1), MTR_4g133942 (A0A072UUC4), MTR_3g452360 (A0A072UVY1), MTR_4g109890 (A0A072V1Q3), MTR_2g461670 (A0A072V914), MTR_1g070490 (A0A072VKQ7)
